EMBL GEMs Neisseria weaveri NCTC13585: Glycolysis / Gluconeogenesis
Organism: Neisseria weaveri NCTC13585
17 reactions and 21 genes.
The model file names no subsystems; reactions are grouped by the subsystem or pathway that their identifiers have in BiGG, VMH, KEGG or MetaCyc, so a group may be only a fragment of its pathway.

- Ethanol + Nicotinamide adenine dinucleotide phosphate ⇌ Acetaldehyde + H+ + Nicotinamide adenine dinucleotide phosphate - reduced in the cytosol. Alcohol dehydrogenase (ethanol, NADP) (EC 1.1.1.1, 1.1.1.184, 1.1.1.2), encoded by WP_004283301.1.
- D-Glycerate 2-phosphate ⇌ H2O + Phosphoenolpyruvate in the cytosol. Enolase (EC 4.2.1.11), encoded by WP_004284196.1.
- ADP + H+ + Phosphoenolpyruvate → ATP + Pyruvate in the cytosol. Pyruvate kinase (EC 2.7.1.40), encoded by WP_004283274.1 or WP_036494440.1.
- Coenzyme A + Nicotinamide adenine dinucleotide + Pyruvate → Acetyl-CoA + CO2 + Nicotinamide adenine dinucleotide - reduced in the cytosol. Pyruvate dehydrogenase (EC 2.3.1.12), encoded by (WP_004284696.1 and WP_004285327.1 and WP_064130457.1) or (WP_004285327.1 and WP_064130457.1 and WP_064130547.1).
- ATP + H2O + Pyruvate → AMP + 2 H+ + Phosphoenolpyruvate + Phosphate in the cytosol. Phosphoenolpyruvate synthase (EC 2.7.9.2), encoded by WP_064130344.1.
- D-Fructose 1,6-bisphosphate ⇌ Dihydroxyacetone phosphate + Glyceraldehyde 3-phosphate in the cytosol. Fructose-bisphosphate aldolase (EC 4.1.2.13), encoded by WP_036494459.1.
- Dihydroxyacetone phosphate ⇌ Glyceraldehyde 3-phosphate in the cytosol. Triose-phosphate isomerase (EC 5.3.1.1), encoded by WP_036494224.1.
- Glyceraldehyde 3-phosphate + Nicotinamide adenine dinucleotide + Phosphate ⇌ 3-Phospho-D-glyceroyl phosphate + H+ + Nicotinamide adenine dinucleotide - reduced in the cytosol. Glyceraldehyde-3-phosphate dehydrogenase (EC 1.2.1.59), encoded by WP_004282883.1.
- 3-Phospho-D-glyceroyl phosphate + H+ + Nicotinamide adenine dinucleotide phosphate - reduced → Glyceraldehyde 3-phosphate + Nicotinamide adenine dinucleotide phosphate + Phosphate in the cytosol. Glyceraldehyde-3-phosphate dehydrogenase (NAD(P)+) (phosphorylating) (EC 1.2.1.59), encoded by WP_004282883.1.
- 3-Phospho-D-glycerate + ATP ⇌ 3-Phospho-D-glyceroyl phosphate + ADP in the cytosol. Phosphoglycerate kinase (EC 2.7.2.3), encoded by WP_064130888.1.
- D-Fructose 1,6-bisphosphate + H2O → D-Fructose 6-phosphate + Phosphate in the cytosol. Fructose-bisphosphatase (EC 3.1.3.11), encoded by WP_004283959.1 or WP_064130368.1.
- D-Glucose 6-phosphate ⇌ D-Fructose 6-phosphate in the cytosol. Glucose-6-phosphate isomerase (EC 5.3.1.9), encoded by WP_064130908.1.
- ATP + D-Glucose → ADP + D-Glucose 6-phosphate + H+ in the cytosol. Hexokinase (D-glucose:ATP) (EC 2.7.1.2), encoded by WP_064130264.1.
- D-Glycerate 2-phosphate ⇌ 3-Phospho-D-glycerate in the cytosol. Phosphoglycerate mutase (EC 5.4.2.12), encoded by WP_004284508.1 or WP_004285948.1 or WP_064130566.1.
- Glycogen + Phosphate → D-Glucose 1-phosphate in the cytosol. Glycogen phosphorylase, no gene assigned.
- ATP + D-Glucose 1-phosphate + H+ → ADPglucose + Diphosphate in the cytosol. Glucose-1-phosphate adenylyltransferase (EC 2.7.7.27), encoded by WP_064130292.1.
- ADPglucose → ADP + Glycogen + H+ in the cytosol. Glycogen synthase (ADPGlc) (EC 2.4.1.21), no gene assigned.

Genes: WP_004283301.1, WP_004284196.1, WP_036494459.1, WP_004283959.1, WP_064130368.1, WP_004282883.1, WP_064130292.1, WP_064130264.1, WP_004284696.1, WP_004285327.1, WP_064130457.1, WP_064130547.1, WP_064130908.1, WP_064130888.1, WP_004284508.1, WP_004285948.1, WP_064130566.1, WP_064130344.1, WP_004283274.1, WP_036494440.1, WP_036494224.1